Organism: Zoysia japonica ssp. nagirizaki
Source: MapMan bin assignment (PLAZA 5.0)

4-epimerase (7):
Zjn_sc00002.1.g08090.1.sm.mk, Zjn_sc00003.1.g06340.1.sm.mk, Zjn_sc00007.1.g02290.1.am.mk, Zjn_sc00008.1.g08740.1.am.mk, Zjn_sc00018.1.g01180.1.am.mk, Zjn_sc00049.1.g02410.1.am.mk, Zjn_sc00078.1.g01240.1.sm.mk

Salvage (1):
Zjn_sc00023.1.g02590.1.sm.mkhc

MapMan bin: Carbohydrate metabolism > nucleotide sugar biosynthesis > UDP-D-galacturonic acid biosynthesis
Identifier: 3.13.4
Parent bin: Carbohydrate metabolism > nucleotide sugar biosynthesis
Child terms with annotated genes: Carbohydrate metabolism > nucleotide sugar biosynthesis > UDP-D-galacturonic acid biosynthesis > UDP-D-glucuronic acid 4-epimerase (7); Carbohydrate metabolism > nucleotide sugar biosynthesis > UDP-D-galacturonic acid biosynthesis > salvage biosynthesis (1)
